A KEGG organism pathway
Organism: Amygdalobacter nucleatus (Prokaryotes > Bacteria > Clostridia > Amygdalobacter)
Genes are placed on KEGG's reference pathway by orthology. The organism may not use every step.

[Reactions]
- Adenylyl-[sulfur-carrier protein] => Thiocarboxy-[sulfur-carrier protein]. [Enzyme]-S-sulfanylcysteine + Adenylyl-[sulfur-carrier protein] + Reduced acceptor <=> AMP + Thiocarboxy-[sulfur-carrier protein] + [Enzyme]-cysteine + Acceptor (R07461, EC 2.8.1.4). Catalysed by tRNA uracil 4-sulfurtransferase: thiI (PYS63_03795).
- Thiamin monophosphate => Thiamine. Thiamin monophosphate + H2O <=> Thiamine + Orthophosphate (R02135, EC 3.1.3.100). Catalysed by ribosome biogenesis GTPase / thiamine phosphate phosphatase: rsgA (PYS63_03805).
- Thiamine => Thiamin diphosphate. ATP + Thiamine <=> AMP + Thiamin diphosphate (R00619, EC 2.7.6.2). Catalysed by thiamine pyrophosphokinase: PYS63_01030.
- Thiamin diphosphate => Thiamin monophosphate. Thiamin diphosphate + H2O <=> Thiamin monophosphate + Orthophosphate (R00615, EC 3.6.1.-). Catalysed by ribosome biogenesis GTPase / thiamine phosphate phosphatase: rsgA.
- Thiamin diphosphate => Thiamin triphosphate. Thiamin diphosphate + ADP <=> Thiamin triphosphate + AMP (R11319, EC 2.7.4.3). Catalysed by adenylate kinase: PYS63_06725.
- D-Glyceraldehyde 3-phosphate + Pyruvate => 1-Deoxy-D-xylulose 5-phosphate. Pyruvate + D-Glyceraldehyde 3-phosphate <=> 1-Deoxy-D-xylulose 5-phosphate + CO2 (R05636, EC 2.2.1.7). Catalysed by 1-deoxy-D-xylulose-5-phosphate synthase: dxs (PYS63_05520).
- [Enzyme]-cysteine + L-Cysteine => [Enzyme]-S-sulfanylcysteine. [Enzyme]-cysteine + L-Cysteine <=> [Enzyme]-S-sulfanylcysteine + L-Alanine (R07460, EC 2.8.1.7). Catalysed by cysteine desulfurase: PYS63_02890, PYS63_03800.

Name of this pathway: Thiamine metabolism - Amygdalobacter nucleatus
KEGG pathway anq00730
Class: Metabolism > Metabolism of cofactors and vitamins
